Organism: Rattus norvegicus (translated from human by orthology)
Evidence: text mining, prediction, high-throughput screens or automatic expansion of pathway diagrams; not curated as such by hand

Text-mined or predicted regulation:
Transcription factors without a cited paper, each regulates transcription of [this gene product]: A0A8I5ZMQ8, A6IHU9, Esr1, Ets1, Fos, Gata2, Gata3, Hnf4a, Mitf, Tal1 [PAZAR, DoRothEA confidence D]; Lyl1 [ReMap, DoRothEA confidence D]

Target: Lamp2
Identifier: A0A8I6AHB3